Organism: Roseivivax halotolerans. Proteins placed by automatic annotation (unreviewed entries).

Sub-pathway: sirohydrochlorin from precorrin-2
Step 1 of 1: precorrin-2 dehydrogenase (EC 1.3.1.76). Genes: SAMN05421853_10441 (A0A1I5XPZ9)
  precorrin-2 + NAD(+) = sirohydrochlorin + NADH + 2 H(+) [RHEA:15613]

Not placed at a step:
Other members. Genes: SAMN05421853_108154 (A0A1I5Z9K9)

Pathway: siroheme biosynthesis (porphyrin-containing compound metabolism) in Roseivivax halotolerans.
